# NF-kappa B signaling pathway - Papio anubis (olive baboon)
KEGG pathway panu04064
Organism: Papio anubis (olive baboon) (Eukaryotes > Animals > Mammals > Primates)
Projected from a reference pathway through KEGG orthologs, so not all of it need apply to this organism.
Class: Environmental Information Processing > Signal transduction

Nuclear factor-kappa B (NF-kappa B) is the generic name of a family of transcription factors that function as dimers and regulate genes involved in immunity, inflammation and cell survival. There are several pathways leading to NF-kappa B-activation. The canonical pathway is induced by tumour necrosis factor-alpha (TNF-alpha), interleukin-1 (IL-1) or byproducts of bacterial and viral infections. This pathway relies on IKK- mediated IkappaB-alpha phosphorylation on Ser32 and 36, leading to its degradation, which allows the p50/p65 NF-kappa B dimer to enter the nucleus and activate gene transcription. Atypical pathways are IKK-independent and rely on phosphorylation of IkappaB-alpha on Tyr42 or on Ser residues in IkappaB-alpha PEST domain. The non-canonical pathway is triggered by particular members of the TNFR superfamily, such as lymphotoxin-beta (LT-beta) or BAFF. It involves NIK and IKK-alpha-mediated p100 phosphorylation and processing to p52, resulting in nuclear translocation of p52/RelB heterodimers.

[Interactions and regulation (reference wiring, genes placed by orthology)]
- Key: -> activation, -| inhibition, => induced expression, =| repressed expression, --- binding, -+- dissociation, ..> indirect effect, -/- lost interaction, ... state change.
- 101006392 [TRBV]/101015440 [TRBV] --- 101008565 [ZAP70]/116270368 [ZAP70]
- 101008565 [ZAP70]/116270368 [ZAP70] -> LAT (phosphorylation)
- LAT -> PLCG1
- PRKCQ -> CARD10/CARD11/CARD14 (phosphorylation)
- IL1B -> IL1R1
- IL1R1 -> the complex of IRAK1/IRAK4 + MYD88 + TRAF6
- the complex of IRAK1/IRAK4 + MYD88 + TRAF6 -> the complex of TAB1/TAB2/TAB3 + MAP3K7
- 101004461 [IGH] --- SYK
- SYK -> BTK (phosphorylation)
- the complex of BTK + BLNK -> PLCG2
- PRKCB -> CARD10/CARD11/CARD14 (phosphorylation)
- 100997351 [EDA] -> EDAR
- EDAR --- EDARADD
- EDARADD --- TRAF6
- TRAF6 -> the complex of TAB1/TAB2/TAB3 + MAP3K7
- 100997351 [EDA] -> EDA2R/116273100 [EDA2R]
- EDA2R/116273100 [EDA2R] --- the complex of TRAF3 + TRAF6
- the complex of TRAF3 + TRAF6 -> the complex of TAB1/TAB2/TAB3 + MAP3K7
- TNFRSF1A -> the complex of TRAF2/TRAF5 + RIPK1 + TRADD
- the complex of TRAF2/TRAF5 + RIPK1 + TRADD -> the complex of TAB1/TAB2/TAB3 + MAP3K7
- BIRC3/BIRC2 ubiquitinates RIPK1
- CYLD -| TRAF6
- MAP3K7 -> IKBKB (phosphorylation)
- IKBKB phosphorylates NFKBIA
- NFKBIA -+- the complex of NFKB1 + RELA
- the complex of NFKB1 + RELA => BIRC3/BIRC2; XIAP/100998457 [XIAP]; BCL2L1; BCL2; GADD45G/GADD45B/GADD45A; TRAF1/TRAF2; BCL2A1; NFKB2; CXCL8; IL1B; TNFAIP3; NFKBIA; PTGS2; 101003176 [CCL4]; CXCL1 group (CXCL1, 101022800 [CXCL1_2_3], 101024554 [CXCL1_2_3], 103884403 [CXCL1_2_3]); VCAM1
- NFKB1 => CFLAR
- CD14 -> TLR4
- TLR4 -> the complex of TIRAP + MYD88; the complex of TICAM2 + TICAM1
- the complex of TICAM2 + TICAM1 -> the complex of RIPK1 + TRAF6
- the complex of RIPK1 + TRAF6 -> the complex of TAB1/TAB2/TAB3 + MAP3K7
- the complex of TIRAP + MYD88 -> the complex of IRAK1/IRAK4 + TRAF6
- the complex of IRAK1/IRAK4 + TRAF6 -> the complex of TAB1/TAB2/TAB3 + MAP3K7
- TRIM25 ubiquitinates RIGI
- RIGI -> TRAF2/TRAF6
- TRAF2/TRAF6 -> the complex of TAB1/TAB2/TAB3 + MAP3K7
- PPP1R13L -| RELA
- CD40LG -> CD40
- CD40 --- TRAF6; the complex of TRAF2 + TRAF3
- the complex of TRAF2 + TRAF3 -> MAP3K14
- MAP3K14 -> CHUK (phosphorylation)
- CHUK -> NFKB2 (phosphorylation)
- BIRC3/BIRC2 ubiquitinates TRAF3
- CSNK2A1/CSNK2A2 phosphorylates NFKBIA
- NFKBIA -+- the complex of NFKB1 + RELA
- the complex of NFKB1 + RELA => BCL2L1; BCL2A1
- NFKBIA -+- the complex of NFKB1 + RELA
- the complex of NFKB1 + RELA => PLAU; BCL2L1
- TNFSF11 -> TNFRSF11A
- TNFRSF11A --- the complex of TRAF6 + TRAF2
- the complex of TRAF6 + TRAF2 -> MAP3K14; the complex of TAB1/TAB2/TAB3 + MAP3K7
- TNFSF14 -> LTBR/101014795 [TNFRSF3]/116268824 [TNFRSF3]
- LTBR/101014795 [TNFRSF3]/116268824 [TNFRSF3] --- the complex of TRAF2 + TRAF5; the complex of TRAF2 + TRAF3
- the complex of TRAF2 + TRAF5 -> MAP3K14
- MAP3K14 -> the complex of TAB1/TAB2/TAB3 + MAP3K7
- the complex of TRAF2 + TRAF3 -> MAP3K14
- TNFSF13B -> TNFRSF13C
- TNFRSF13C --- the complex of TRAF2 + TRAF3
- the complex of TRAF2 + TRAF3 -> MAP3K14; BTK
- BTK -> the complex of CHUK + IKBKB
- EDA2R/116273100 [EDA2R] --- the complex of TRAF3 + TRAF6
- the complex of TRAF3 + TRAF6 -> MAP3K14
- the complex of RELB + NFKB2 => CCL13; CCL19; CCL21; 101001096 [CXCL12]; TNFSF13B; ICAM1

[Genes]
- CXCL8 (100381196): interleukin-8 precursor [K10030]
- RIGI (100997060): probable ATP-dependent RNA helicase DDX58 isoform X2 [K12646; EC 5.6.2.6]
- BIRC3 (100997299): baculoviral IAP repeat-containing protein 3 isoform X1 [K16060]
- GADD45G (100997308): growth arrest and DNA damage-inducible protein GADD45 gamma [K04402]
- 100997351: ectodysplasin-A [K05480]
- TAB2 (100997900): TGF-beta-activated kinase 1 and MAP3K7-binding protein 2 isoform X1 [K04404]
- 100998457: LOW QUALITY PROTEIN: baculoviral IAP repeat-containing protein 8 [K04725; EC 2.3.2.27]
- TNFAIP3 (100998710): tumor necrosis factor alpha-induced protein 3 isoform X2 [K11859; EC 3.4.19.12]
- LAT (100998726): linker for activation of T-cells family member 1 isoform X1 [K07362]
- CHUK (100998877): inhibitor of nuclear factor kappa-B kinase subunit alpha isoform X1 [K04467; EC 2.7.11.10]
- TRIM25 (101000930): E3 ubiquitin/ISG15 ligase TRIM25 [K10652; EC 2.3.2.27]
- 101001096: C-X-C motif chemokine 12 [K10031]
- PIAS4 (101001162): E3 SUMO-protein ligase PIAS4 isoform X2 [K16065; EC 2.3.2.27]
- TRAF1 (101001256): TNF receptor-associated factor 1 [K03172]
- EDAR (101002063): tumor necrosis factor receptor superfamily member EDAR isoform X1 [K05162]
- CD40 (101002143): tumor necrosis factor receptor superfamily member 5 precursor [K03160]
- TRAF6 (101002649): TNF receptor-associated factor 6 [K03175; EC 2.3.2.27]
- CSNK2A1 (101002737): casein kinase II subunit alpha isoform X2 [K03097; EC 2.7.11.1]
- CYLD (101002814): ubiquitin carboxyl-terminal hydrolase CYLD isoform X2 [K08601; EC 3.4.19.12]
- CCL21 (101003010): C-C motif chemokine 21 [K16062]
- 101003176: C-C motif chemokine 4 [K12964]
- CCL19 (101003583): C-C motif chemokine 19 [K05512]
- IL1R1 (101003909): interleukin-1 receptor type 1 [K04386]
- PLCG2 (101004091): 1-phosphatidylinositol 4,5-bisphosphate phosphodiesterase gamma-2 isoform X1 [K05859; EC 3.1.4.11]
- BCL10 (101004250): B-cell lymphoma/leukemia 10 [K07368]
- 101004461: immunoglobulin heavy chain [K06856]
- MYD88 (101005327): myeloid differentiation primary response protein MyD88 isoform X1 [K04729]
- PRKCQ (101005868): protein kinase C theta type isoform X1 [K18052; EC 2.7.11.13]
- CFLAR (101006231): CASP8 and FADD-like apoptosis regulator isoform X1 [K04724]
- 101006392: T-cell receptor beta chain V region [K10785]
- TRADD (101006641): tumor necrosis factor receptor type 1-associated DEATH domain protein isoform X2 [K03171]
- LCK (101006803): tyrosine-protein kinase Lck isoform X1 [K05856; EC 2.7.10.2]
- TNFSF14 (101007077): tumor necrosis factor ligand superfamily member 14 isoform X1 [K05477]
- IRAK4 (101007351): interleukin-1 receptor-associated kinase 4 isoform X1 [K04733; EC 2.7.11.1]
- MALT1 (101007421): mucosa-associated lymphoid tissue lymphoma translocation protein 1 isoform X1 [K07369; EC 3.4.22.-]
- PIDD1 (101007492): p53-induced death domain-containing protein 1 isoform X2 [K10130]
- BLNK (101007827): B-cell linker protein isoform X1 [K07371]
- BTK (101008275): tyrosine-protein kinase BTK isoform X1 [K07370; EC 2.7.10.2]
- 101008565: tyrosine-protein kinase ZAP-70 [K07360; EC 2.7.10.2]
- TNFSF13B (101008599): tumor necrosis factor ligand superfamily member 13B isoform X1 [K05476]
- CCL13 (101008827): C-C motif chemokine 13 [K16595]
- TLR4 (101009041): toll-like receptor 4 isoform X1 [K10160]
- PRKCB (101009865): protein kinase C beta type isoform X1 [K19662; EC 2.7.11.13]
- PARP1 (101009923): poly [ADP-ribose] polymerase 1 [K24070; EC 2.4.2.30]
- TNFRSF13C (101010036): tumor necrosis factor receptor superfamily member 13C isoform X1 [K05151]
- VCAM1 (101010776): vascular cell adhesion protein 1 [K06527]
- BCL2A1 (101011095): bcl-2-related protein A1 [K02162]
- CD40LG (101011100): CD40 ligand [K03161]
- TAB1 (101011339): TGF-beta-activated kinase 1 and MAP3K7-binding protein 1 isoform X1 [K04403]
- RIPK1 (101011511): receptor-interacting serine/threonine-protein kinase 1 isoform X2 [K02861; EC 2.7.11.1]
- UBE2I (101012005): SUMO-conjugating enzyme UBC9 [K10577]
- GADD45B (101012106): growth arrest and DNA damage-inducible protein GADD45 beta isoform X2 [K04402]
- PLCG1 (101012165): 1-phosphatidylinositol 4,5-bisphosphate phosphodiesterase gamma-1 isoform X2 [K01116; EC 3.1.4.11]
- MAP3K7 (101013055): mitogen-activated protein kinase kinase kinase 7 isoform X1 [K04427; EC 2.7.11.25]
- CD14 (101013588): monocyte differentiation antigen CD14 [K04391]
- TNFRSF1A (101013835): tumor necrosis factor receptor superfamily member 1A [K03158]
- CSNK2A2 (101013938): casein kinase II subunit alpha' isoform X1 [K03097; EC 2.7.11.1]
- 101014795: lymphotoxin beta receptor TNFR superfamily member 3 [K03159]
- GADD45A (101014806): growth arrest and DNA damage-inducible protein GADD45 alpha [K04402]
- TICAM1 (101015106): TIR domain-containing adapter molecule 1 [K05842]
- 101015440: T-cell receptor beta chain V region [K10785]
- TRAF3 (101015482): TNF receptor-associated factor 3 isoform X1 [K03174]
- IKBKB (101016447): inhibitor of nuclear factor kappa-B kinase subunit beta isoform X5 [K07209; EC 2.7.11.10]
- CARD11 (101016993): caspase recruitment domain-containing protein 11 isoform X1 [K07367]
- RELA (101017078): transcription factor p65 isoform X1 [K04735]
- LBP (101017759): lipopolysaccharide-binding protein [K05399]
- EDARADD (101017785): ectodysplasin-A receptor-associated adapter protein isoform X1 [K23324]
- TRAF2 (101017914): LOW QUALITY PROTEIN: TNF receptor-associated factor 2 [K03173; EC 2.3.2.27]
- CARD14 (101018051): caspase recruitment domain-containing protein 14 isoform X2 [K20913]
- PLAU (101018115): urokinase-type plasminogen activator isoform X1 [K01348; EC 3.4.21.73]
- IRAK1 (101018336): interleukin-1 receptor-associated kinase 1 [K04730; EC 2.7.11.1]
- ERC1 (101018364): ELKS/Rab6-interacting/CAST family member 1 isoform X8 [K16072]
- RELB (101019033): transcription factor RelB isoform X1 [K09253]
- CARD10 (101019077): caspase recruitment domain-containing protein 10 [K20912]
- BCL2L1 (101019436): bcl-2-like protein 1 isoform X1 [K04570]
- EDA2R (101020000): tumor necrosis factor receptor superfamily member 27 isoform X1 [K05163]
- NFKB2 (101020366): nuclear factor NF-kappa-B p100 subunit isoform X4 [K04469]
- ATM (101021695): serine-protein kinase ATM isoform X1 [K04728; EC 2.7.11.1]
- ICAM1 (101021731): intercellular adhesion molecule 1 [K06490]
- TNFRSF11A (101022304): tumor necrosis factor receptor superfamily member 11A [K05147]
- 101022800: C-X-C motif chemokine 1/2/3 [K05505]
- XIAP (101022825): E3 ubiquitin-protein ligase XIAP [K04725; EC 2.3.2.27]
- TAB3 (101023277): TGF-beta-activated kinase 1 and MAP3K7-binding protein 3 isoform X1 [K12793]
- IL1B (101023446): interleukin-1 beta [K04519]
- NFKBIA (101023751): NF-kappa-B inhibitor alpha [K04734]
- 101024554: C-X-C motif chemokine 1/2/3 [K05505]
- PPP1R13L (101024558): relA-associated inhibitor [K27356]
- TRAF5 (101024624): TNF receptor-associated factor 5 isoform X4 [K09849]
- MAP3K14 (101024657): mitogen-activated protein kinase kinase kinase 14 [K04466; EC 2.7.11.25]
- SYK (101024880): tyrosine-protein kinase SYK isoform X6 [K05855; EC 2.7.10.2]
- TIRAP (101025351): toll/interleukin-1 receptor domain-containing adapter protein isoform X1 [K05403]
- PTGS2 (101025796): prostaglandin G/H synthase 2 [K11987; EC 1.14.99.1]
- LYN (101025874): tyrosine-protein kinase Lyn isoform X2 [K05854; EC 2.7.10.2]
- LY96 (101026000): lymphocyte antigen 96 isoform X3 [K05400]
- TNFSF11 (101026064): tumor necrosis factor ligand superfamily member 11 [K05473]
- BCL2 (101026183): apoptosis regulator Bcl-2 isoform X3 [K02161]
- BIRC2 (101026503): baculoviral IAP repeat-containing protein 2 isoform X2 [K16060]
- CXCL1 (101026663): growth-regulated alpha protein [K05505]
- NFKB1 (101026781): nuclear factor NF-kappa-B p105 subunit isoform X6 [K02580]
- 103884403: C-X-C motif chemokine 1/2/3 [K05505]
- TICAM2 (103885341): TIR domain-containing adapter molecule 2 [K05409]
- LTBR (116268823): tumor necrosis factor receptor superfamily member 3 isoform X1 [K03159]
- 116268824: lymphotoxin beta receptor TNFR superfamily member 3 [K03159]
- 116270368: tyrosine-protein kinase ZAP-70 [K07360; EC 2.7.10.2]
- 116273100: tumor necrosis factor receptor superfamily member 27 [K05163]

[Compounds on the reference map, across all species]
Calcium cation; Diacylglycerol; D-myo-Inositol 1,4,5-trisphosphate

[Related pathways]
- Proteasome; Calcium signaling pathway; Cytokine-cytokine receptor interaction; Ubiquitin mediated proteolysis; Apoptosis; Osteoclast differentiation; Toll-like receptor signaling pathway; RIG-I-like receptor signaling pathway; T cell receptor signaling pathway; B cell receptor signaling pathway
